A KEGG organism pathway
Organism: Spirosoma linguale (Prokaryotes > Bacteria > Bacteroidota > Spirosoma)
The steps and any description are KEGG's general ones. This genome's genes are matched to them by orthology.

[Reaction sequence 1]
(1) alpha-D-Glucose => alpha-D-Glucose 6-phosphate. ATP + alpha-D-Glucose <=> ADP + alpha-D-Glucose 6-phosphate (R01786, EC 2.7.1.2). Catalysed by glucokinase: Slin_2562, Slin_2646, Slin_5156, Slin_6585.
(2) alpha-D-Glucose 6-phosphate <=> D-Fructose 6-phosphate (R13199, EC 5.3.1.9). Catalysed by glucose-6-phosphate isomerase: Slin_0481.
(3) D-Fructose 6-phosphate => D-Fructose 1,6-bisphosphate. ATP + D-Fructose 6-phosphate <=> ADP + D-Fructose 1,6-bisphosphate (R00756, EC 2.7.1.11). Catalysed by 6-phosphofructokinase 1: Slin_4275; 6-phosphofructokinase 2: Slin_3541.
(4) D-Fructose 1,6-bisphosphate <=> Glycerone phosphate + D-Glyceraldehyde 3-phosphate (R01068, EC 4.1.2.13). Catalysed by fructose-bisphosphate aldolase, class II: Slin_0254.
(5) Glycerone phosphate <=> D-Glyceraldehyde 3-phosphate. D-Glyceraldehyde 3-phosphate <=> Glycerone phosphate (R01015, EC 5.3.1.1). Catalysed by triosephosphate isomerase (TIM): Slin_5608.
(6) D-Glyceraldehyde 3-phosphate <=> 3-Phospho-D-glyceroyl phosphate. D-Glyceraldehyde 3-phosphate + Orthophosphate + NAD+ <=> 3-Phospho-D-glyceroyl phosphate + NADH + H+ (R01061, EC 1.2.1.12). Catalysed by glyceraldehyde 3-phosphate dehydrogenase (phosphorylating): Slin_1998, Slin_4168.
(7) 3-Phospho-D-glyceroyl phosphate <=> 3-Phospho-D-glycerate. ATP + 3-Phospho-D-glycerate <=> ADP + 3-Phospho-D-glyceroyl phosphate (R01512, EC 2.7.2.3). Catalysed by phosphoglycerate kinase: Slin_3127.
(8) 3-Phospho-D-glycerate <=> 2-Phospho-D-glycerate. 2-Phospho-D-glycerate <=> 3-Phospho-D-glycerate (R01518, EC 5.4.2.11, 5.4.2.12). Catalysed by 2,3-bisphosphoglycerate-dependent phosphoglycerate mutase: Slin_0578; 2,3-bisphosphoglycerate-independent phosphoglycerate mutase: Slin_5029.
(9) 2-Phospho-D-glycerate <=> Phosphoenolpyruvate. 2-Phospho-D-glycerate <=> Phosphoenolpyruvate + H2O (R00658, EC 4.2.1.11). Catalysed by enolase 1/2/3: Slin_5032, Slin_6967.
(10) Phosphoenolpyruvate => Pyruvate. ATP + Pyruvate <=> ADP + Phosphoenolpyruvate (R00200, EC 2.7.1.40). Catalysed by pyruvate kinase: Slin_4063.

[Reaction sequence 2]
(1) Pyruvate + Thiamin diphosphate => 2-(alpha-Hydroxyethyl)thiamine diphosphate. Pyruvate + Thiamin diphosphate <=> 2-(alpha-Hydroxyethyl)thiamine diphosphate + CO2 (R00014, EC 1.2.4.1). Catalysed by pyruvate dehydrogenase E1 component subunit alpha: Slin_5509; pyruvate dehydrogenase E1 component subunit beta: Slin_5165.
(2) 2-(alpha-Hydroxyethyl)thiamine diphosphate + Enzyme N6-(lipoyl)lysine <=> [Dihydrolipoyllysine-residue acetyltransferase] S-acetyldihydrolipoyllysine + Thiamin diphosphate (R03270, EC 1.2.4.1). Catalysed by pyruvate dehydrogenase E1 component subunit alpha: Slin_5509; pyruvate dehydrogenase E1 component subunit beta: Slin_5165.
(3) [Dihydrolipoyllysine-residue acetyltransferase] S-acetyldihydrolipoyllysine <=> Acetyl-CoA + Enzyme N6-(dihydrolipoyl)lysine. Acetyl-CoA + Enzyme N6-(dihydrolipoyl)lysine <=> CoA + [Dihydrolipoyllysine-residue acetyltransferase] S-acetyldihydrolipoyllysine (R02569, EC 2.3.1.12). Catalysed by pyruvate dehydrogenase E2 component (dihydrolipoyllysine-residue acetyltransferase): Slin_0529.
* Alternative to steps 1-3: Pyruvate => Acetyl-CoA. Pyruvate + CoA + NAD+ <=> Acetyl-CoA + CO2 + NADH + H+ (R00209, EC 1.2.1.104). Catalysed by pyruvate dehydrogenase E1 component subunit alpha: Slin_5509; pyruvate dehydrogenase E1 component subunit beta: Slin_5165; dihydrolipoyl dehydrogenase: Slin_5752, Slin_6035; pyruvate dehydrogenase E2 component (dihydrolipoyllysine-residue acetyltransferase): Slin_0529.
(4) Enzyme N6-(dihydrolipoyl)lysine <=> Enzyme N6-(lipoyl)lysine. Enzyme N6-(dihydrolipoyl)lysine + NAD+ <=> Enzyme N6-(lipoyl)lysine + NADH + H+ (R07618, EC 1.8.1.4). Catalysed by dihydrolipoyl dehydrogenase: Slin_5752, Slin_6035.

[Further reactions]
* D-Fructose 1,6-bisphosphate => D-Fructose 6-phosphate. D-Fructose 1,6-bisphosphate + H2O <=> D-Fructose 6-phosphate + Orthophosphate (R00762, EC 3.1.3.11). Catalysed by fructose-1,6-bisphosphatase I: Slin_1243.
* alpha-D-Glucose <=> beta-D-Glucose (R01602, EC 5.1.3.3). Catalysed by aldose 1-epimerase: Slin_1235, Slin_2977, Slin_3046.
* beta-D-Glucose => beta-D-Glucose 6-phosphate. ATP + beta-D-Glucose <=> ADP + beta-D-Glucose 6-phosphate (R01600, EC 2.7.1.2). Catalysed by glucokinase: Slin_2562, Slin_2646, Slin_5156, Slin_6585.
* alpha-D-Glucose 6-phosphate <=> beta-D-Glucose 6-phosphate (R02739, EC 5.3.1.9). Catalysed by glucose-6-phosphate isomerase: Slin_0481.
* alpha-D-Glucose 6-phosphate <=> beta-D-Fructose 6-phosphate (R02740, EC 5.3.1.9). Catalysed by glucose-6-phosphate isomerase: Slin_0481.
* D-Glyceraldehyde 3-phosphate => 3-Phospho-D-glycerate. D-Glyceraldehyde 3-phosphate + NADP+ + H2O <=> 3-Phospho-D-glycerate + NADPH + H+ (R01058, EC 1.2.1.9). Catalysed by glyceraldehyde-3-phosphate dehydrogenase (NADP+): Slin_0798.
* Acetate => Acetyl-CoA. ATP + Acetate + CoA <=> AMP + Diphosphate + Acetyl-CoA (R00235, EC 6.2.1.1). Catalysed by acetyl-CoA synthetase: Slin_2042, Slin_2894.
* Acetaldehyde <=> Acetate. Acetaldehyde + NAD+ + H2O <=> Acetate + NADH + H+ (R00710, EC 1.2.1.3). Catalysed by aldehyde dehydrogenase (NAD+): Slin_1742.
* Acetaldehyde <=> Acetate. Acetaldehyde + NADP+ + H2O <=> Acetate + NADPH + H+ (R00711, EC 1.2.1.-). Catalysed by aldehyde dehydrogenase: Slin_2333.
* Ethanol <=> Acetaldehyde. Ethanol + NADP+ <=> Acetaldehyde + NADPH + H+ (R00746, EC 1.1.1.2). Catalysed by alcohol dehydrogenase (NADP+): Slin_0360, Slin_3779.
* Ethanol <=> Acetaldehyde. Ethanol + NAD+ <=> Acetaldehyde + NADH + H+ (R00754, EC 1.1.1.1). Catalysed by S-(hydroxymethyl)glutathione dehydrogenase / alcohol dehydrogenase: Slin_4200; alcohol dehydrogenase, propanol-preferring: Slin_3540.
* D-Glucose 1-phosphate => alpha-D-Glucose. D-Glucose 1-phosphate + H2O <=> alpha-D-Glucose + Orthophosphate (R00947, EC 3.1.3.10). Catalysed by glucose-1-phosphatase: Slin_2711.
* D-Glucose 1-phosphate <=> alpha-D-Glucose 6-phosphate (R00959, EC 5.4.2.2). Catalysed by phosphoglucomutase: Slin_2990.

The pathway described above: Glycolysis / Gluconeogenesis - Spirosoma linguale
KEGG pathway sli00010
Class: Metabolism > Carbohydrate metabolism

[Modules complete in this genome]
* Glycolysis, core module involving three-carbon compounds (M00002)
* Glycolysis (Embden-Meyerhof pathway), glucose => pyruvate (M00001)
* Pyruvate oxidation, pyruvate => acetyl-CoA (M00307)
